Organism: Sus scrofa
Source: Rat Genome Database Pathway Ontology annotations
Evidence codes: ISO sequence orthology

Genes annotated directly: ISO from SMPDB (22):
ACAT2 CYP51A1 DHCR24 EBP FDFT1 FDPS GGPS1 HMGCR HMGCS1 HSD17B7 LIPA LOC100625049 LSS MSMO1 MVD MVK NSDHL PMVK SC5D SOAT1 SQLE TM7SF2

Pathway: Wolman disease pathway
A severe form of lipid storage disease in infants caused by deficiency of acid lipase.
Identifier: PW:0001586
Synonyms: Acid esterase deficiency pathway; Acid lipase deficiency pathway; Wolman's disease pathway; Wolman's or triglyceride storage type III disease pathway; Wolman xanthomatosis pathway; Xanthomatosis, familial pathway
Parent terms: is a cholesterol ester storage disease pathway
